EMBL GEMs Stenotrophomonas koreensis DSM 17805: Anaplerotic Reactions
Organism: Stenotrophomonas koreensis DSM 17805
6 reactions and 7 genes.
The model file names no subsystems; reactions are grouped by the subsystem or pathway that their identifiers have in BiGG, VMH, KEGG or MetaCyc, so a group may be only a fragment of its pathway.

1. Isocitrate lyase (ICL), EC 4.1.3.1
   Isocitrate → Glyoxylate + Succinate  (cytosol)
   Genes: WP_057664548.1

2. Malate synthase (MALS), EC 2.3.3.9
   Acetyl-CoA + Glyoxylate + H2O → CoA + H+ + L-Malate  (cytosol)
   Genes: WP_057664550.1

3. Malic enzyme (NADP) (ME2), EC 1.1.1.40
   L-Malate + NADP+ → CO2 + NADPH + Pyruvate  (cytosol)
   Genes: WP_057665026.1

4. Inorganic diphosphatase (PPA), EC 3.6.1.1
   H2O + Diphosphate → H+ + 2 Phosphate  (cytosol)
   Genes: WP_057664007.1 or WP_057665621.1 or WP_057666930.1

5. Inorganic triphosphatase (PPA2), EC 3.6.1.25
   H2O + Inorganic triphosphate → H+ + Phosphate + Diphosphate  (cytosol)
   Genes: WP_057664007.1

6. Phosphoenolpyruvate carboxylase (PPC), EC 4.1.1.31
   CO2 + H2O + Phosphoenolpyruvate → H+ + Oxaloacetate + Phosphate  (cytosol)
   Genes: WP_057667737.1

Genes: WP_057664548.1, WP_057664550.1, WP_057665026.1, WP_057664007.1, WP_057665621.1, WP_057666930.1, WP_057667737.1